# Nat8f5
Organism: Rattus norvegicus (translated from human by orthology)
Identifier: A0A9K3Y749

Regulation collected from pathway and interaction resources:
1. Tgfbr1 acts on Nat8f5 [HPRD, PhosphoPoint; PMID 15761153]